Arginine and proline metabolism in Drancourtella sp. An12 & An57 (metagenomic species pangenome msp_1250)
Subsystem of Gut microbiome atlas model msp_1250, a genome-scale metabolic model of Drancourtella sp. An12 & An57 (metagenomic species pangenome msp_1250). It holds 15 reactions.
The model file names no subsystems; reactions are grouped by the subsystem or pathway that their identifiers have in BiGG, VMH, KEGG or MetaCyc, so a group may be only a fragment of its pathway.

reaction | equation | compartment | EC | gene rule | PMID
L-Arginine amidinohydrolase | H2O + L-Arginine → Ornithine + Urea | cytosol | 3.5.3.1 | - | -
L-Ornithine carboxy-lyase | Ornithine + H+ → CO2 + Putrescine | cytosol | 4.1.1.17 | - | -
Acetyl-CoA:alkane-alpha,omega-diamine N-acetyltransferase | Acetyl-CoA + Putrescine → CoA + H+ + N-Acetylputrescine | cytosol | 2.3.1.57 | - | -
putrescine:2-oxoglutarate aminotransferase | 2-Oxoglutarate + Putrescine ⇌ L-Glutamate + 4-Aminobutanal | cytosol | 2.6.1.29, 2.6.1.82 | - | -
N2-Acetyl-L-ornithine:2-oxoglutarate aminotransferase | 2-Oxoglutarate + N-Acetylornithine ⇌ L-Glutamate + 2-Acetamido-5-oxopentanoate | cytosol | 2.6.1.11 | - | -
N-Acetyl-L-glutamate-5-semialdehyde:NADP+ 5-oxidoreductase | NADP + Phosphate + 2-Acetamido-5-oxopentanoate ⇌ NADPH + n-acetylglutamyl-phosphate | cytosol | 1.2.1.38 | - | -
4-Aminobutyraldehyde:NAD+ oxidoreductase | H2O + NADP + 4-Aminobutanal → NADPH + 2 H+ + GABA | cytosol | 1.2.1.3 | - | -
4-aminobutanal:NAD+ 1-oxidoreductase | H2O + NAD + 4-Aminobutanal → NADH + 2 H+ + GABA | cytosol | 1.2.1.19, 1.2.1.3 | - | -
L-Arginine carboxy-lyase | L-Arginine + H+ → CO2 + Agmatine | cytosol | 4.1.1.19 | - | -
Agmatine amidinohydrolase | H2O + Agmatine → Urea + Putrescine | cytosol | 3.5.3.11 | - | -
L-Proline racemase | L-Proline ⇌ D-Proline | cytosol | 5.1.1.4 | - | -
5-Aminopentanoate:lipoate oxidoreductase (cyclizing) | H+ + D-Proline + Dihydrolipoate → 5-Aminopentanoate + Lipoate | cytosol | 1.4.1.12, 1.21.4.1 | - | -
1-Pyrroline-4-hydroxy-2-carboxylate aminohydrolase (decyclizing) | NH3 + 2,5-Dioxopentanoate → H2O + H+ + 1-Pyrroline-4-hydroxy-2-carboxylate | cytosol | 3.5.4.22 | - | -
trans-L-3-Hydroxyproline hydro-lyase | trans-L-3-Hydroxyproline → H2O + 1-Pyrroline-2-carboxylate | cytosol | 4.2.1.77 | - | -
N4-Acetylaminobutanal:NAD+ oxidoreductase | H2O + NAD + N4-Acetylaminobutanal → NADH + 2 H+ + 4-Acetamidobutanoate | cytosol | 1.2.1.3 | - | -